A KEGG organism pathway
Organism: Xanthomonas dyei (Prokaryotes > Bacteria > other Gammaproteobacteria > Xanthomonas)
Derived from the reference map by orthology, which does not show that the pathway is active here.

Reactions
- Succinate + Quinone => Fumarate + Hydroquinone. Quinone + Succinate <=> Hydroquinone + Fumarate (R02164, EC 1.3.5.1). Catalysed by succinate dehydrogenase flavoprotein subunit: sdhA (NYR95_12080); succinate dehydrogenase iron-sulfur subunit: NYR95_12070; succinate dehydrogenase cytochrome b subunit: sdhC (NYR95_12090); succinate dehydrogenase membrane anchor subunit: sdhD (NYR95_12085).
- Ubiquinone + NADH + H+ => Ubiquinol + NAD+. Ubiquinone + NADH + H+ + 4 H+ <=> Ubiquinol + NAD+ + 4 H+ (R11945, EC 7.1.1.2). Catalysed by NADH-quinone oxidoreductase subunit A: NYR95_14620; NADH-quinone oxidoreductase subunit B: NYR95_14615; NADH-quinone oxidoreductase subunit C: NYR95_14610; NADH-quinone oxidoreductase subunit D: NYR95_14605; NADH-quinone oxidoreductase subunit E: nuoE (NYR95_14600); NADH-quinone oxidoreductase subunit F: nuoF (NYR95_14595); NADH-quinone oxidoreductase subunit G: nuoG (NYR95_14590); NADH-quinone oxidoreductase subunit H: nuoH (NYR95_14585); NADH-quinone oxidoreductase subunit I: nuoI (NYR95_14580); NADH-quinone oxidoreductase subunit J: NYR95_14575; NADH-quinone oxidoreductase subunit K: nuoK (NYR95_14570); NADH-quinone oxidoreductase subunit L: nuoL (NYR95_14565); NADH-quinone oxidoreductase subunit M: NYR95_14560; NADH-quinone oxidoreductase subunit N: nuoN (NYR95_14555).

Other genes on the map
- NYR95_20245: NAD(P)/FAD-dependent oxidoreductase [K03885; EC 1.6.5.9]
- petA (NYR95_13450): ubiquinol-cytochrome c reductase iron-sulfur subunit [K00411; EC 7.1.1.8]
- NYR95_13445: cytochrome bc complex cytochrome b subunit [K00412]
- NYR95_13440: cytochrome c1 [K00413]
- cyoE (NYR95_20500): heme o synthase [K02257; EC 2.5.1.141]
- cyoD (NYR95_06995): cytochrome o ubiquinol oxidase subunit IV [K02300]
- NYR95_20525: cytochrome c oxidase subunit 3 [K02276; EC 7.1.1.9]
- ctaD (NYR95_20540): cytochrome c oxidase subunit I [K02274; EC 7.1.1.9]
- coxB (NYR95_20545): cytochrome c oxidase subunit II [K02275; EC 7.1.1.9]
- NYR95_20530: cytochrome c oxidase assembly protein [K02258]
- NYR95_20505: COX15/CtaA family protein [K02259; EC 1.17.99.9]
- cyoC (NYR95_06990): cytochrome o ubiquinol oxidase subunit III [K02299]
- cyoB (NYR95_06985): cytochrome o ubiquinol oxidase subunit I [K02298; EC 7.1.1.3]
- cyoA (NYR95_06980): ubiquinol oxidase subunit II [K02297; EC 7.1.1.3]
- NYR95_07960: cytochrome ubiquinol oxidase subunit I [K00425; EC 7.1.1.7]
- NYR95_12665: cytochrome ubiquinol oxidase subunit I [K00425; EC 7.1.1.7]
- NYR95_19530: cytochrome ubiquinol oxidase subunit I [K00425; EC 7.1.1.7]
- cydB (NYR95_07965): cytochrome d ubiquinol oxidase subunit II [K00426; EC 7.1.1.7]
- cydB (NYR95_12670): cytochrome d ubiquinol oxidase subunit II [K00426; EC 7.1.1.7]
- cydB (NYR95_19535): cytochrome d ubiquinol oxidase subunit II [K00426; EC 7.1.1.7]
- cydX (NYR95_12675): cytochrome bd-I oxidase subunit CydX [K00424; EC 7.1.1.7]
- NYR95_09865: c-type cytochrome [K08738]
- atpA (NYR95_19125): F0F1 ATP synthase subunit alpha [K02111; EC 7.1.2.2, 7.2.2.1]
- atpD (NYR95_19115): F0F1 ATP synthase subunit beta [K02112; EC 7.1.2.2, 7.2.2.1]
- atpG (NYR95_19120): F0F1 ATP synthase subunit gamma [K02115]
- NYR95_19130: F0F1 ATP synthase subunit delta [K02113]
- NYR95_19110: F0F1 ATP synthase subunit epsilon [K02114]
- atpB (NYR95_19145): F0F1 ATP synthase subunit A [K02108]
- NYR95_19135: F0F1 ATP synthase subunit B [K02109]
- atpE (NYR95_19140): F0F1 ATP synthase subunit C [K02110]
- ppa (NYR95_18115): inorganic diphosphatase [K01507; EC 3.6.1.1]
- ppk1 (NYR95_05890): polyphosphate kinase 1 [K00937; EC 2.7.4.1]
- ppk2 (NYR95_05385): polyphosphate kinase 2 [K22468; EC 2.7.4.34]

This pathway is Oxidative phosphorylation - Xanthomonas dyei.
KEGG pathway xdy00190
Class: Metabolism > Energy metabolism

Modules complete in this genome
- Cytochrome bd ubiquinol oxidase (M00153)
- NADH:quinone oxidoreductase, prokaryotes (M00144)
- Succinate dehydrogenase, prokaryotes (M00149)
- Cytochrome bc1 complex respiratory unit (M00151)
- Cytochrome c oxidase, prokaryotes (M00155)
- Cytochrome o ubiquinol oxidase (M00417)
- F-type ATPase, prokaryotes and chloroplasts (M00157)
